DTDP-L-rhamnose biosynthesis in Bradyrhizobium macuxiense

Class: Carbohydrate biosynthesis. Proteins placed by automatic annotation (unreviewed entries).

Member: dTDP-4-dehydrorhamnose 3,5-epimerase (EC 5.1.3.13). Genes: AS156_19805 (A0A120FIL1), FBZ93_102120 (A0A560MDX9)
  dTDP-4-dehydro-6-deoxy-alpha-D-glucose = dTDP-4-dehydro-beta-L-rhamnose [RHEA:16969]
Member: dTDP-4-dehydrorhamnose reductase (EC 1.1.1.133). Genes: FBZ93_102119 (A0A560MDZ9)
  dTDP-beta-L-rhamnose + NADP(+) = dTDP-4-dehydro-beta-L-rhamnose + NADPH + H(+) [RHEA:21796]
